Organism: Hemiprocne comata. Proteins placed by automatic annotation (unreviewed entries).

Sub-pathway: 5-aminolevulinate from glycine
Step 1 of 1: 5-aminolevulinate synthase (EC 2.3.1.37). Genes: Alas1 (HEMCOM_R01172, A0A7K9DEB1)
  succinyl-CoA + glycine + H(+) = 5-aminolevulinate + CO2 + CoA [RHEA:12921]

Sub-pathway: coproporphyrinogen-III from 5-aminolevulinate
Step 1 of 4: porphobilinogen synthase (EC 4.2.1.24). Genes: Alad (HEMCOM_R02200, A0A7K9CUA5)
  2 5-aminolevulinate = porphobilinogen + 2 H2O + H(+) [RHEA:24064]
Step 2 of 4: hydroxymethylbilane synthase (EC 2.5.1.61). Genes: Hmbs (HEMCOM_R11624, A0A7K9DQK5)
  4 porphobilinogen + H2O = hydroxymethylbilane + 4 NH4(+) [RHEA:13185]
Step 3 of 4: uroporphyrinogen-III synthase (EC 4.2.1.75). Genes: Uros (HEMCOM_R02413, A0A7K9CTW8)
  hydroxymethylbilane = uroporphyrinogen III + H2O [RHEA:18965]
Step 4 of 4: uroporphyrinogen decarboxylase (EC 4.1.1.37). Genes: Urod (HEMCOM_R01800, A0A7K9CQN1)
  uroporphyrinogen III + 4 H(+) = coproporphyrinogen III + 4 CO2 [RHEA:19865]
  uroporphyrinogen I + 4 H(+) = coproporphyrinogen I + 4 CO2 [RHEA:31239]

Not placed at a step:
Other members. Genes: Cpox (HEMCOM_R05569, A0A7K9D2C0)

Pathway: protoporphyrin-IX biosynthesis (porphyrin-containing compound metabolism) in Hemiprocne comata.
